Organism: Haemophilus influenzae 477, genome GCF_000931575.1 (Gammaproteobacteria); 7 of 12 orthologous groups of one pathway present.

- ribA, GTP cyclohydrolase II (COG0807; EC 3.5.4.25): NTHI477_RS06160 (WP_005629111.1, 216 aa)
- RibD1, Diaminohydroxyphosphoribosylaminopyrimidine deaminase (COG0117; EC 3.5.4.26): NTHI477_RS03765 (WP_044330922.1, 372 aa)
- RibD2, 5-amino-6-(5-phosphoribosylamino)uracil reductase (COG1985; EC 1.1.1.193): NTHI477_RS03765 (WP_044330922.1, 372 aa)
- RibB, 3,4-dihydroxy-2-butanone 4-phosphate synthase (COG0108; EC 4.1.99.12): NTHI477_RS04650 (WP_005666218.1, 215 aa)
- RibE, 6,7-dimethyl-8-ribityllumazine synthase (COG0054; EC 2.5.1.78): NTHI477_RS00675 (WP_011272561.1, 157 aa)
- RibC, Riboflavin synthase (COG0307; EC 2.5.1.9): NTHI477_RS02355 (WP_042599650.1, 204 aa)
- RibF1, FAD synthase (COG0196; EC 2.7.7.2): NTHI477_RS03665 (WP_005651578.1, 308 aa)
Not found in this genome: gch3 (COG2429), ArfB (COG1402), RibCA (COG1731), RifK (COG1339), RibL (COG0615)

Pathway or system: Riboflavin/FAD biosynthesis.
